Organism: Podospora anserina S mat+. Proteins placed by automatic annotation (unreviewed entries).

Sub-pathway: L-cysteine from L-homocysteine and L-serine
Step 1 of 2: cystathionine beta-synthase (EC 4.2.1.22). Genes: B2AVE1
  L-homocysteine + L-serine = L,L-cystathionine + H2O [RHEA:10112]

Pathway: L-cysteine biosynthesis (amino-acid biosynthesis) in Podospora anserina S mat+.
